O-Antigen nucleotide sugar biosynthesis - Micromonospora halotolerans
KEGG pathway mhaw00541
Organism: Micromonospora halotolerans (Prokaryotes > Bacteria > Actinomycetota > Micromonospora)
Derived from the reference map by orthology, which does not show that the pathway is active here.
Class: Metabolism > Glycan biosynthesis and metabolism

Reactions
* UDP-glucose => UDP-glucuronate. UDP-glucose + H2O + 2 NAD+ <=> UDP-glucuronate + 2 NADH + 2 H+ (R00286, EC 1.1.1.22). Catalysed by UDPglucose 6-dehydrogenase: RMN56_06930.
* dTDP-glucose => dTDP-4-oxo-6-deoxy-D-glucose. dTDP-glucose <=> dTDP-4-oxo-6-deoxy-D-glucose + H2O (R06513, EC 4.2.1.46). Catalysed by dTDP-glucose 4,6-dehydratase: rfbB (RMN56_31310), RMN56_12150.
* CDP-3,6-dideoxy-D-glucose <=> CDP-3,6-dideoxy-D-mannose (R04266, EC 5.1.3.10). Catalysed by CDP-paratose 2-epimerase: RMN56_11290.
* UDP-2-acetamido-3-amino-2,3-dideoxy-alpha-D-glucuronate => UDP-2,3-diacetamido-2,3-dideoxy-alpha-D-glucuronate. Acetyl-CoA + UDP-2-acetamido-3-amino-2,3-dideoxy-alpha-D-glucuronate <=> CoA + UDP-2,3-diacetamido-2,3-dideoxy-alpha-D-glucuronate (R10100, EC 2.3.1.201). Catalysed by UDP-2-acetamido-3-amino-2,3-dideoxy-glucuronate N-acetyltransferase: RMN56_01585.
* dTDP-4-dehydro-beta-L-rhamnose => dTDP-L-rhamnose. dTDP-L-rhamnose + NADP+ <=> dTDP-4-dehydro-beta-L-rhamnose + NADPH + H+ (R02777, EC 1.1.1.133). Catalysed by dTDP-4-dehydrorhamnose reductase: RMN56_00485.
* D-Mannose 1-phosphate <=> GDP-mannose. GTP + D-Mannose 1-phosphate <=> Diphosphate + GDP-mannose (R00885, EC 2.7.7.13). Catalysed by mannose-1-phosphate guanylyltransferase: RMN56_06895.
* D-Glucose 1-phosphate <=> UDP-glucose. UTP + D-Glucose 1-phosphate <=> Diphosphate + UDP-glucose (R00289, EC 2.7.7.9). Catalysed by UTP--glucose-1-phosphate uridylyltransferase: RMN56_08090.

Other genes on the map
* RMN56_01480: SDR family NAD(P)-dependent oxidoreductase [K01784; EC 5.1.3.2]
* galE (RMN56_07875): UDP-glucose 4-epimerase GalE [K01784; EC 5.1.3.2]
* RMN56_14585: NAD-dependent epimerase/dehydratase family protein [K01784; EC 5.1.3.2]
* manA (RMN56_06625): mannose-6-phosphate isomerase, class I [K01809; EC 5.3.1.8]
* RMN56_07620: phospho-sugar mutase [K01840; EC 5.4.2.8]
